# DNA damage response > base excision repair (BER) > formamidopyrimidine-DNA glycosylase (FPG1)

Organism: Aegilops tauschii
Source: MapMan bin assignment (PLAZA 5.0)

Genes assigned to this bin (1):
- AET2Gv20040400

Identifier: 14.5.1
Parent bin: DNA damage response > base excision repair (BER)
